Organism: Paenibacillus flagellatus. Proteins placed by automatic annotation (unreviewed entries).

Sub-pathway: UDP from UMP (UMPK route)
Step 1 of 1: UMP kinase (EC 2.7.4.22). Genes: pyrH (DLM86_29595, A0A2V5JZ24), pyrH (DLM86_28470, A0A2V5JZF9)
  UMP + ATP = UDP + ADP [RHEA:24400]

Sub-pathway: CTP from UDP
Step 2 of 2: CTP synthase (glutamine hydrolyzing) (EC 6.3.4.2). Genes: pyrG (DLM86_21190, A0A2V5K4N9)
  UTP + L-glutamine + ATP + H2O = CTP + L-glutamate + ADP + phosphate + 2 H(+) [RHEA:26426]
  L-glutamine + H2O = L-glutamate + NH4(+) [RHEA:15889]
  UTP + NH4(+) + ATP = CTP + ADP + phosphate + 2 H(+) [RHEA:16597]

Pathway: CTP biosynthesis via de novo pathway (pyrimidine metabolism) in Paenibacillus flagellatus.
